A KEGG organism pathway
Organism: Adlercreutzia hattorii (Prokaryotes > Bacteria > Actinomycetota > Adlercreutzia)
Projected from a reference pathway through KEGG orthologs, so not all of it need apply to this organism.

Reaction sequence 1:
1. L-Serine => O-Acetyl-L-serine. L-Serine + Acetyl-CoA <=> O-Acetyl-L-serine + CoA (R00586, EC 2.3.1.30). Catalysed by serine O-acetyltransferase: ADCFC_00840.
2. O-Acetyl-L-serine + Hydrogen sulfide => L-Cysteine. O-Acetyl-L-serine + Hydrogen sulfide <=> L-Cysteine + Acetate (R00897, EC 2.5.1.47). Catalysed by cysteine synthase: ADCFC_02100, ADCFC_14380, ADCFC_19810.

Further reactions:
  3'-Phosphoadenylyl sulfate => Adenylyl sulfate. 3'-Phosphoadenylyl sulfate + H2O <=> Adenylyl sulfate + Orthophosphate (R00508, EC 3.1.3.7). Catalysed by bifunctional oligoribonuclease and PAP phosphatase NrnA: recG (ADCFC_13770).
  Sulfite => Sulfate. Sulfite + H2O + 2 Ferricytochrome c <=> Sulfate + 2 Ferrocytochrome c + 2 H+ (R00528, EC 1.8.2.1). Catalysed by sulfite dehydrogenase (cytochrome) subunit A: hisC_2 (ADCFC_15610).
  Dimethyl sulfoxide => Dimethyl sulfide. Dimethyl sulfide + Menaquinone + H2O <=> Dimethyl sulfoxide + Menaquinol (R09501, EC 1.8.5.3). Catalysed by dimethyl sulfoxide reductase iron-sulfur subunit: pdxT (ADCFC_18680), ADCFC_18890, ADCFC_19330, ADCFC_23270, ADCFC_23800; dimethyl sulfoxide reductase membrane subunit: ADCFC_07490, pdxS (ADCFC_18670), ADCFC_18880, ADCFC_23260, phoB (ADCFC_23790); anaerobic dimethyl sulfoxide reductase subunit A: ADCFC_07480, ADCFC_11700, ADCFC_18690, ADCFC_18900, ADCFC_19340, ADCFC_20680, ADCFC_23810; anaerobic dimethyl sulfoxide reductase subunit B: ADCFC_11710.
  Thiosulfate => Sulfite. Thiosulfate + Cyanide ion <=> Sulfite + Thiocyanate (R01931, EC 2.8.1.1). Catalysed by thiosulfate sulfurtransferase: ADCFC_06360.
  Thiosulfate <=> Hydrogen sulfide + Sulfite. Thiosulfate + Menaquinol <=> Sulfite + Hydrogen sulfide + Menaquinone (R10149, EC 1.8.5.5). Catalysed by thiosulfate reductase / polysulfide reductase chain A: ADCFC_03680, ADCFC_20030.
  L-Homoserine => O-Succinyl-L-homoserine. Succinyl-CoA + L-Homoserine <=> CoA + O-Succinyl-L-homoserine (R01777, EC 2.3.1.46). Catalysed by homoserine O-succinyltransferase/O-acetyltransferase: metA (ADCFC_22330).

Name of this pathway: Sulfur metabolism - Adlercreutzia hattorii
KEGG pathway ahat00920
Class: Metabolism > Energy metabolism

Sulfur is an essential element for life and the metabolism of organic sulfur compounds plays an important role in the global sulfur cycle. Sulfur occurs in various oxidation states ranging from +6 in sulfate to -2 in sulfide (H2S). Sulfate reduction can occur in both an energy consuming assimilatory pathway and an energy producing dissimilatory pathway. The assimilatory pathway, which is found in a wide range of organisms, produces reduced sulfur compounds for the biosynthesis of S-containing amino acids and does not lead to direct excretion of sulfide. In the dissimilatory pathway, which is restricted to obligatory anaerobic bacterial and archaeal lineages, sulfate (or sulfur) is the terminal electron acceptor of the respiratory chain producing large quantities of inorganic sulfide. Both pathways start from the activation of sulfate by reaction with ATP to form adenylyl sulfate (APS). In the assimilatory pathway APS is converted to 3'-phosphoadenylyl sulfate (PAPS) and then reduced to sulfite, and sulfite is further reduced to sulfide by the assimilatory sulfite reductase. In the dissimilatory pathway APS is directly reduced to sulfite, and sulfite is further reduced to sulfide by the dissimilatory sulfite reductase. The capacity for oxidation of sulfur is quite widespread among bacteria and archaea, comprising phototrophs and chemolithoautotrophs. The SOX (sulfur-oxidation) system is a well-known sulfur oxidation pathway and is found in both photosynthetic and non-photosynthetic sulfur-oxidizing bacteria. Green sulfur bacteria and purple sulfur bacteria carry out anoxygenic photosynthesis with reduced sulfur compounds such as sulfide and elemental sulfur, as well as thiosulfate (in some species with the SOX system), as the electron donor for photoautotrophic growth. In some chemolithoautotrophic sulfur oxidizers (such as Thiobacillus denitrificans), it has been suggested that dissimilatory sulfur reduction enzymes operate in the reverse direction, forming a sulfur oxidation pathway from sulfite to APS and then to sulfate.

Modules complete in this genome:
  Cysteine biosynthesis, serine => cysteine (M00021)
